KBase model GCF_001618685.1: Inorganic Ion Transport and Metabolism
Organism: Geobacillus subterraneus
7 reactions and 16 genes.
The model file names no subsystems; reactions are grouped by the subsystem or pathway that their identifiers have in BiGG, VMH, KEGG or MetaCyc, so a group may be only a fragment of its pathway.

- H+ [extracellular space] + Nitrite [extracellular space] ⇌ H+ [cytosol] + Nitrite [cytosol]. nitrite transport in via proton symport, reversible, encoded by GS3922_RS07190 and GS3922_RS09225.
- H2O [cytosol] + ATP [cytosol] + Cd2+ [cytosol] → ADP [cytosol] + Phosphate [cytosol] + H+ [cytosol] + Cd2+ [extracellular space]. Cadmium-translocating P-type ATPase (EC 3.6.3.3, 3.6.3.46, 3.A.3.-.-), encoded by GS3922_RS05590 and GS3922_RS11880 and GS3922_RS12035 and GS3922_RS01795.
- H2O [cytosol] + ATP [cytosol] + Fe2+ [extracellular space] → ADP [cytosol] + Phosphate [cytosol] + H+ [cytosol] + Fe2+ [cytosol]. iron (II) transport via ABC system, encoded by GS3922_RS07260 and GS3922_RS09280 and GS3922_RS09285.
- H2O [cytosol] + ATP [cytosol] + Phosphate [extracellular space] ⇌ ADP [cytosol] + 2 Phosphate [cytosol] + H+ [cytosol]. phosphate-transporting ATPase (EC 3.6.3.27, 3.A.1.7.-, 7.3.2.1), encoded by GS3922_RS03860 and GS3922_RS03865 and GS3922_RS03855 and GS3922_RS03870.
- H2O [cytosol] + ATP [cytosol] + Zn2+ [extracellular space] → ADP [cytosol] + Phosphate [cytosol] + Zn2+ [cytosol] + H+ [cytosol]. zinc transport via ABC system (EC 3.A.1.15.-, 7.2.2.s), encoded by GS3922_RS03800 and GS3922_RS03795 and GS3922_RS01920.
- H2O [cytosol] + ATP [cytosol] + fe3 [extracellular space] → ADP [cytosol] + Phosphate [cytosol] + H+ [cytosol] + fe3 [cytosol]. ATP phosphohydrolase (ferric-ion-transporting) (EC 3.6.3.30, 7.2.2.e), no gene assigned.
- H2O [cytosol] + ATP [cytosol] + Hg2+ [cytosol] → ADP [cytosol] + Phosphate [cytosol] + H+ [cytosol] + Hg2+ [extracellular space]. Mercury (Hg+2) ABC transporter, encoded by GS3922_RS05590 and GS3922_RS11880 and GS3922_RS01795 and GS3922_RS12035.